Pathway: O-Antigen repeat unit biosynthesis - Poriferisphaera corsica
KEGG pathway pcor00542
Organism: Poriferisphaera corsica (Prokaryotes > Bacteria > Planctomycetota > Poriferisphaera)
Derived from the reference map by orthology, which does not show that the pathway is active here.
Class: Metabolism > Glycan biosynthesis and metabolism

O-antigen is a repetitive glycan polymer synthesized as the most variable part in the lipopolysaccharide (LPS) biosynthesis (map00541). Structural diversity of O-antigen repeat units results from genetic diversity as summarized here for completely sequenced Escherichia coli genomes, many of which are for pathogenic strains.

Genes
  KS4_04400: WecA-like glycosyltransferase [K02851; EC 2.7.8.33, 2.7.8.35]
  KS4_30330: WecA-like glycosyltransferase [K02851; EC 2.7.8.33, 2.7.8.35]
